Organism: Methanosphaerula palustris E1-9c. Proteins placed by automatic annotation (unreviewed entries).

Sub-pathway: FMN from riboflavin (CTP route)
Step 1 of 1: CTP-dependent riboflavin kinase (EC 2.7.1.161). Genes: ribK (Mpal_2512, B8GET4)
  riboflavin + CTP = CDP + FMN + H(+) [RHEA:25021]

Pathway: FMN biosynthesis (cofactor biosynthesis) in Methanosphaerula palustris E1-9c.
